UMP biosynthesis via de novo pathway in Alkalimonas amylolytica

Class: Pyrimidine metabolism. Proteins placed by automatic annotation (unreviewed entries).

Sub-pathway: (S)-dihydroorotate from bicarbonate
Step 1 of 3: carbamoyl-phosphate synthase (glutamine-hydrolyzing) (EC 6.3.5.5); glutaminase (EC 3.5.1.2). Genes: carA (SAMN04488051_104301, A0A1H4CRR0)
  hydrogencarbonate + L-glutamine + 2 ATP + H2O = carbamoyl phosphate + L-glutamate + 2 ADP + phosphate + 2 H(+) [RHEA:18633]
  L-glutamine + H2O = L-glutamate + NH4(+) [RHEA:15889]
Step 1 of 3: carbamoyl-phosphate synthase (glutamine-hydrolyzing) (EC 6.3.5.5); carbamoyl-phosphate synthase (ammonia) (EC 6.3.4.16). Genes: carB (SAMN04488051_104300, A0A1H4CRN9)
  hydrogencarbonate + L-glutamine + 2 ATP + H2O = carbamoyl phosphate + L-glutamate + 2 ADP + phosphate + 2 H(+) [RHEA:18633]
  hydrogencarbonate + NH4(+) + 2 ATP = carbamoyl phosphate + 2 ADP + phosphate + 2 H(+) [RHEA:18029]
Step 2 of 3: aspartate carbamoyltransferase (EC 2.1.3.2). Genes: SAMN04488051_101213 (A0A1H3XGG1)
  carbamoyl phosphate + L-aspartate = N-carbamoyl-L-aspartate + phosphate + H(+) [RHEA:20013]
Step 3 of 3: dihydroorotase (EC 3.5.2.3). Genes: pyrC (SAMN04488051_105278, A0A1H4DJD8)
  (S)-dihydroorotate + H2O = N-carbamoyl-L-aspartate + H(+) [RHEA:24296]

Sub-pathway: orotate from (S)-dihydroorotate (quinone route)
Step 1 of 1: dihydroorotate dehydrogenase (quinone) (EC 1.3.5.2). Genes: pyrD (SAMN04488051_102112, A0A1H3ZBW6)
  (S)-dihydroorotate + a quinone = orotate + a quinol [RHEA:30187]

Sub-pathway: UMP from orotate
Step 1 of 2: orotate phosphoribosyltransferase (EC 2.4.2.10). Genes: pyrE (SAMN04488051_101663, A0A1H3YF80)
  orotidine 5'-phosphate + diphosphate = orotate + 5-phospho-alpha-D-ribose 1-diphosphate [RHEA:10380]
Step 2 of 2: orotidine-5'-phosphate decarboxylase (EC 4.1.1.23). Genes: pyrF (SAMN04488051_11216, A0A1H4FPE7)
  orotidine 5'-phosphate + H(+) = UMP + CO2 [RHEA:11596]
